Selenocompound metabolism - Corynebacterium ihumii
KEGG pathway cihu00450
Organism: Corynebacterium ihumii (Prokaryotes > Bacteria > Actinomycetota > Corynebacterium)
Derived from the reference map by orthology, which does not show that the pathway is active here.
Class: Metabolism > Metabolism of other amino acids

Reactions:
* L-Selenocysteine => L-Alanine + Hydrogen selenide. L-Selenocysteine + Reduced acceptor <=> Hydrogen selenide + L-Alanine + Acceptor (R03599, EC 4.4.1.16). Catalysed by cysteine desulfurase / selenocysteine lyase: csd (CIHUM_05935).
* Selenate => Adenylyl selenate. ATP + Selenate <=> Diphosphate + Adenylyl selenate (R04929, EC 2.7.7.4). Catalysed by sulfate adenylyltransferase subunit 1: cysNC (CIHUM_09870); sulfate adenylyltransferase subunit 2: cysD (CIHUM_09875).
* L-Selenocysteine => L-Selenocystathionine. O-Phosphorylhomoserine + L-Selenocysteine <=> L-Selenocystathionine + Orthophosphate (R04944, EC 2.5.1.48). Catalysed by cystathionine gamma-synthase: metB (CIHUM_08720).
* L-Selenocystathionine => Selenohomocysteine. L-Selenocystathionine + H2O <=> Selenohomocysteine + Ammonia + Pyruvate (R04941, EC 4.4.1.13). Catalysed by cysteine-S-conjugate beta-lyase: patB (CIHUM_08300).
* Selenohomocysteine => L-Selenomethionine. Selenohomocysteine + 5-Methyltetrahydropteroyltri-L-glutamate <=> L-Selenomethionine + Tetrahydropteroyltri-L-glutamate (R09365, EC 2.1.1.14). Catalysed by 5-methyltetrahydropteroyltriglutamate--homocysteine methyltransferase: metE (CIHUM_00135).
* L-Selenomethionine => Selenomethionyl-tRNA(Met). ATP + L-Selenomethionine + tRNA(Met) <=> AMP + Diphosphate + Selenomethionyl-tRNA(Met) (R04773, EC 6.1.1.10). Catalysed by methionyl-tRNA synthetase: metG (CIHUM_03635).
* L-Selenocysteine => L-Selenocystathionine. O-Succinyl-L-homoserine + L-Selenocysteine <=> L-Selenocystathionine + Succinate (R04946, EC 2.5.1.48). Catalysed by cystathionine gamma-synthase: metB.
* Selenite => Hydrogen selenide. Hydrogen selenide + 3 NADP+ + 3 H2O <=> Selenite + 3 NADPH + 5 H+ (R03596, EC 1.8.1.9). Catalysed by thioredoxin reductase (NADPH): trxB2 (CIHUM_10940).
* Methylselenic acid => Methaneselenol. 2 NADPH + 2 H+ + Methylselenic acid <=> 2 NADP+ + 2 H2O + Methaneselenol (R09372, EC 1.8.1.9). Catalysed by thioredoxin reductase (NADPH): trxB2.
